# D-Amino acid metabolism - Methylococcus sp. EFPC2
KEGG pathway meef00470
Organism: Methylococcus sp. EFPC2 (Prokaryotes > Bacteria > other Gammaproteobacteria > Methylococcus)
Projected from a reference pathway through KEGG orthologs, so not all of it need apply to this organism.
Only part of this genome's gene assignments is listed here.
Class: Metabolism > Metabolism of other amino acids

## Reactions
  L-Alanine <=> D-Alanine (R00401, EC 5.1.1.1). Catalysed by alanine racemase: alr (JWZ97_04000).
  L-Glutamate <=> D-Glutamate (R00260, EC 5.1.1.3). Catalysed by glutamate racemase: murI (JWZ97_00145).
  LL-2,6-Diaminoheptanedioate <=> meso-2,6-Diaminoheptanedioate (R02735, EC 5.1.1.7). Catalysed by diaminopimelate epimerase: dapF (JWZ97_18995).
  meso-2,6-Diaminoheptanedioate => L-Lysine. meso-2,6-Diaminoheptanedioate <=> L-Lysine + CO2 (R00451, EC 4.1.1.20). Catalysed by diaminopimelate decarboxylase: lysA (JWZ97_18990).
